Protein lipoylation via endogenous pathway in Onishia taeanensis

Class: Protein modification. Proteins placed by automatic annotation (unreviewed entries).

Sub-pathway: protein N(6)-(lipoyl)lysine from octanoyl-[acyl-carrier-protein]
Step 1 of 2: lipoyl(octanoyl) transferase (EC 2.3.1.181). Genes: lipB (SAMN05216571_11246, A0A1G7TZ08)
  octanoyl-[ACP] + L-lysyl-[protein] = N(6)-octanoyl-L-lysyl-[protein] + holo-[ACP] + H(+) [RHEA:17665]
Step 2 of 2: lipoyl synthase (EC 2.8.1.8). Genes: lipA (SAMN05216571_11247, A0A1G7TYM0)
  [[Fe-S] cluster scaffold protein carrying a second [4Fe-4S](2+) cluster] + N(6)-octanoyl-L-lysyl-[protein] + 2 oxidized [2Fe-2S]-[ferredoxin] + 2 S-adenosyl-L-methionine + 4 H(+) = [[Fe-S] cluster scaffold protein] + N(6)-[(R)-dihydrolipoyl]-L-lysyl-[protein] + 4 Fe(3+) + 2 hydrogen sulfide + 2 5'-deoxyadenosine + 2 L-methionine + 2 reduced [2Fe-2S]-[ferredoxin] [RHEA:16585]
